Organism: Homo sapiens
Evidence: text mining, prediction, high-throughput screens or automatic expansion of pathway diagrams; not curated as such by hand

Text-mined or predicted regulation:
1. Transcription factors without a cited paper, each regulates transcription of [this gene product]: EGR1, FOXP1 [PAZAR, DoRothEA confidence D]; ZNF589 [ReMap, DoRothEA confidence D]

Target: IGLV3-1
Identifier: P01715
Protein name: Immunoglobulin lambda variable 3-1